Coenzyme metabolism > prenylquinone biosynthesis > ubiquinone biosynthesis > accessory protein activities > accessory protein (COQ9)
Chenopodium quinoa, MapMan bin assignment (MapMan store resource 546)

Identifier: 7.8.3.5.3
Parent bin: Coenzyme metabolism > prenylquinone biosynthesis > ubiquinone biosynthesis > accessory protein activities

Genes assigned to this bin (2):
- aur62025296-ra
- aur62028302-ra
